L-serine biosynthesis in Novosphingobium hassiacum

Class: Amino-acid biosynthesis. Proteins placed by automatic annotation (unreviewed entries).

Sub-pathway: L-serine from 3-phospho-D-glycerate
Step 1 of 3: phosphoglycerate dehydrogenase (EC 1.1.1.95). Genes: GGQ88_003050 (A0A7W5ZZ38)
  (2R)-3-phosphoglycerate + NAD(+) = 3-phosphooxypyruvate + NADH + H(+) [RHEA:12641]
Step 2 of 3: phosphoserine transaminase (EC 2.6.1.52). Genes: GGQ88_003051 (A0A7W5ZZ57)
  O-phospho-L-serine + 2-oxoglutarate = 3-phosphooxypyruvate + L-glutamate [RHEA:14329]
  4-(phosphooxy)-L-threonine + 2-oxoglutarate = (R)-3-hydroxy-2-oxo-4-phosphooxybutanoate + L-glutamate [RHEA:16573]
Step 3 of 3: phosphoserine phosphatase (EC 3.1.3.3). Genes: GGQ88_001736 (A0A7W5ZUZ6)
  O-phospho-L-serine + H2O = L-serine + phosphate [RHEA:21208]
  O-phospho-D-serine + H2O = D-serine + phosphate [RHEA:24873]
